L-cysteine biosynthesis in Actibacterium mucosum KCTC 23349

Class: Amino-acid biosynthesis. Proteins placed by automatic annotation (unreviewed entries).

Sub-pathway: L-cysteine from L-serine
Step 1 of 2: serine O-acetyltransferase (EC 2.3.1.30). Genes: ACMU_06505 (A0A037ZJH5)
  L-serine + acetyl-CoA = O-acetyl-L-serine + CoA [RHEA:24560]
